Organism: Thaumasiovibrio subtropicus C4V358, genome GCF_019703835.1 (Gammaproteobacteria); 16 of 25 orthologous groups of one pathway present.

- TssA, Type VI secretion system cap component TssA/VasJ/EvfE, contains ImpA_N domain (COG3515): TSUB_RS09400 (WP_087024137.1, 452 aa), TSUB_RS22385 (WP_087020917.1, 391 aa)
- TssB, Type VI secretion system sheath component TssB/VipA/Hcp2 (COG3516): TSUB_RS09390 (WP_087024140.1, 169 aa), TSUB_RS22380 (WP_087020920.1, 190 aa)
- TssC, Type VI secretion system sheath component TssC/VipB (COG3517): TSUB_RS09380 (WP_087024144.1, 454 aa), TSUB_RS09385 (WP_087024142.1, 493 aa), TSUB_RS22370 (WP_087020926.1, 502 aa), TSUB_RS22375 (WP_087020923.1, 496 aa)
- TssD, Type VI secretion system tube protein TssD/Hcp (COG3157): TSUB_RS09395 (WP_087024139.1, 172 aa), TSUB_RS22340 (WP_087020945.1, 159 aa)
- TssE, Type VI secretion system baseplate component TssE (COG3518): TSUB_RS09375 (WP_087024146.1, 140 aa), TSUB_RS22360 (WP_159064905.1, 158 aa)
- TssF, Type VI secretion system baseplate component TssF/VasA (COG3519): TSUB_RS09370 (WP_087024148.1, 593 aa), TSUB_RS22355 (WP_087020935.1, 604 aa)
- TssG, Type VI secretion system baseplate component TssG (COG3520): TSUB_RS09365 (WP_087024150.1, 328 aa), TSUB_RS22350 (WP_087020939.1, 319 aa)
- TssI, Type VI secretion system spike component VgrG/TssI (COG3501): TSUB_RS09305 (WP_087024172.1, 661 aa), TSUB_RS22335 (WP_087020948.1, 614 aa)
- TssJ, Type VI secretion system outer membrane lipoprotein TssJ/VasD/EvfM/SciN (COG3521): TSUB_RS09330 (WP_087024162.1, 174 aa), TSUB_RS22415 (WP_087020900.1, 149 aa)
- TssK, Type VI secretion system baseplate component TssK/ImpJ/VasE (COG3522): TSUB_RS09325 (WP_087024164.1, 438 aa), TSUB_RS22410 (WP_087020903.1, 441 aa)
- TssL, Type VI secretion system membrane component TssL/VasF/DotU (COG3455): TSUB_RS09320 (WP_087024166.1, 379 aa), TSUB_RS22405 (WP_087020906.1, 440 aa)
- TssM, Type VI secretion system membrane component TssM/ImcF/VasK (COG3523): TSUB_RS09315 (WP_087024168.1, 1153 aa), TSUB_RS22400 (WP_087020909.1, 1184 aa)
- Fha1, Type VI secretion system component, contains N-terminal FHA domain (COG3456): TSUB_RS09335 (WP_087024160.1, 342 aa), TSUB_RS25135 (WP_087020897.1, 520 aa)
- PAAR, Type VI secretion system tip component, contains N-terminal Pro-Ala-Ala-Arg (PAAR) domain (COG4104): TSUB_RS09295 (WP_087024176.1, 98 aa), TSUB_RS13430 (WP_087021898.1, 118 aa), TSUB_RS22325 (WP_087020954.1, 284 aa), TSUB_RS24325 (WP_087024072.1, 561 aa)
- TagF, Type VI secretion system regulator TagF/ImpM/SciT (COG3913): TSUB_RS22395 (WP_087020912.1, 232 aa)
- TagJ, Type VI secretion system component TagJ/ImpE (COG4455): TSUB_RS22365 (WP_087020929.1, 266 aa)
Not found in this genome: TssN (COG6047), TssO (COG6048), TagO (COG6040), Tai4 (COG6045), Tsi6 (COG6042), Tsi6 (COG6043), TsiV (COG6046), Tae4 (COG6044), VasL (COG6041)

Pathway or system: Type VI secretion system.
